Cyyr1
Organism: Mus musculus (translated from human by orthology)
Identifier: Q8VIH7
Protein name: Cysteine and tyrosine-rich protein 1

Regulation collected from pathway and interaction resources:
1. Ar (Androgen receptor) regulates transcription of Cyyr1 [HTRIdb; PMID 20610535]
2. E2f4 (Transcription factor E2F4) regulates transcription of Cyyr1 [HTRIdb; PMID 17531812]